Organism: Manihot esculenta
Source: MapMan bin assignment (MapMan store resource 540)

Genes assigned to this bin (1):
- LOC110621089 (TATA-binding protein-associated factor BTAF1)

MapMan bin: RNA biosynthesis > RNA polymerase II-dependent transcription > transcription initiation > TATA box-binding protein (TBP) regulation > TBP-associated factor (MOT1)
Identifier: 15.3.3.6.2
Parent bin: RNA biosynthesis > RNA polymerase II-dependent transcription > transcription initiation > TATA box-binding protein (TBP) regulation
